Organism: Lotus japonicus
Source: MapMan bin assignment (PLAZA 5.0)

Cysteine desulfurase component NFS2 (1):
Lj6g0008086

Component (1):
Lj3g0013242

Cysteine desulfurase activator component (1):
Lj4g0018547

MapMan bin: Coenzyme metabolism > iron-sulfur cluster assembly machinery > plastidial SUF system > assembly phase > SUF-SE sulfur transfer complex
Identifier: 7.11.1.1.2
Parent bin: Coenzyme metabolism > iron-sulfur cluster assembly machinery > plastidial SUF system > assembly phase
Child terms with annotated genes: Coenzyme metabolism > iron-sulfur cluster assembly machinery > plastidial SUF system > assembly phase > SUF-SE sulfur transfer complex > cysteine desulfurase component NFS2 (1); Coenzyme metabolism > iron-sulfur cluster assembly machinery > plastidial SUF system > assembly phase > SUF-SE sulfur transfer complex > component SUF-E1 (1); Coenzyme metabolism > iron-sulfur cluster assembly machinery > plastidial SUF system > assembly phase > SUF-SE sulfur transfer complex > cysteine desulfurase activator component SUF-E2/3 (1)
